External stimuli response > pathogen > defense mechanisms > systemic acquired resistance (SAR)
Eragrostis curvula, MapMan bin assignment (PLAZA 5.0)

Identifier: 26.9.3.1
Parent bin: External stimuli response > pathogen > defense mechanisms
Child terms with annotated genes: External stimuli response > pathogen > defense mechanisms > systemic acquired resistance (SAR) > regulatory protein (NPR1) (2); External stimuli response > pathogen > defense mechanisms > systemic acquired resistance (SAR) > NPR1-interactive transcription factor (TGA) (6); External stimuli response > pathogen > defense mechanisms > systemic acquired resistance (SAR) > regulatory protein (SNI1) (2); External stimuli response > pathogen > defense mechanisms > systemic acquired resistance (SAR) > regulatory protein (CBP60/SARD) (34); External stimuli response > pathogen > defense mechanisms > systemic acquired resistance (SAR) > pipecolic acid metabolism (4)

External stimuli response > pathogen > defense mechanisms > systemic acquired resistance (SAR) > regulatory protein (NPR1) (2):
EJB05_31016, EJB05_31026

External stimuli response > pathogen > defense mechanisms > systemic acquired resistance (SAR) > NPR1-interactive transcription factor (TGA) (6):
EJB05_18501, EJB05_32423, EJB05_52900, EJB05_51269, EJB05_06854, EJB05_36090

External stimuli response > pathogen > defense mechanisms > systemic acquired resistance (SAR) > regulatory protein (SNI1) (2):
EJB05_52639, EJB05_24040

External stimuli response > pathogen > defense mechanisms > systemic acquired resistance (SAR) > regulatory protein (CBP60/SARD) (34):
EJB05_24576, EJB05_01162, EJB05_23580, EJB05_26072, EJB05_01175, EJB05_01157, EJB05_03780, EJB05_01232, EJB05_26077, EJB05_01163, EJB05_01184, EJB05_01177, EJB05_01174, EJB05_01164, EJB05_49953, EJB05_26073, EJB05_01176, EJB05_01159, EJB05_21238, EJB05_01178, EJB05_01147, EJB05_01169, EJB05_51524, EJB05_31738, EJB05_49676,
EJB05_06956, EJB05_01170, EJB05_01154, EJB05_01160, EJB05_01146, EJB05_21211, EJB05_37732, EJB05_01183, EJB05_01155

External stimuli response > pathogen > defense mechanisms > systemic acquired resistance (SAR) > pipecolic acid metabolism (4):
EJB05_43617 EJB05_30777 EJB05_07819 EJB05_43618
